One subsystem of AGORA2 Bifidobacterium boum DSM 20432, a genome-scale metabolic model of Bifidobacterium boum DSM 20432, version 2.01: 15 reactions and 12 genes.

- Sedoheptulose 1,7-bisphosphate ⇌ Dihydroxyacetone phosphate + D-Erythrose 4-phosphate in the cytosol. Sedoheptulose 1,7-bisphosphate D-glyceraldehyde-3-phosphate-lyase (EC 4.1.2.13), encoded by g.239935.CDS.1662.
- Glyceraldehyde 3-phosphate + Sedoheptulose 7-phosphate ⇌ D-Erythrose 4-phosphate + D-Fructose 6-phosphate in the cytosol. Transaldolase (EC 2.2.1.2), encoded by g.239935.CDS.567.
- D-Erythrose 4-phosphate + D-xylulose 5-phosphate(2-) ⇌ D-Fructose 6-phosphate + Glyceraldehyde 3-phosphate in the cytosol. Transketolase (EC 2.2.1.1), encoded by g.239935.CDS.901.
- phosphate + D-xylulose 5-phosphate(2-) ⇌ Acetyl phosphate + Glyceraldehyde 3-phosphate + H2O in the cytosol. phosphoketolase (EC 4.1.2.9), no gene assigned.
- alpha-D-Ribose 5-phosphate + D-xylulose 5-phosphate(2-) ⇌ Glyceraldehyde 3-phosphate + Sedoheptulose 7-phosphate in the cytosol. Transketolase (EC 2.2.1.1), encoded by g.239935.CDS.901.
- beta-D-glucose 6-phosphate + NADP+ ⇌ 6-phospho-D-glucono-1,5-lactone + H+ + NADPH in the cytosol. beta-D-Glucose-6-phosphateNADP+ 1-oxoreductase (EC 1.1.1.49), encoded by g.239935.CDS.1502.
- 6-phospho-D-glucono-1,5-lactone + H2O → 6-Phospho-D-gluconate + H+ in the cytosol. 6-Phosphogluconolactonase (EC 3.1.1.31), encoded by g.239935.CDS.1140.
- 6-Phospho-D-gluconate + NADP+ → CO2 + NADPH + D-ribulose 5-phosphate(2-) in the cytosol. Phosphogluconate Dehydrogenase (EC 1.1.1.351, 1.1.1.44), encoded by g.239935.CDS.1020.
- D-ribulose 5-phosphate(2-) ⇌ D-xylulose 5-phosphate(2-) in the cytosol. Ribulose 5-Phosphate 3-Epimerase (EC 5.1.3.1), encoded by g.239935.CDS.112 or g.239935.CDS.239.
- alpha-D-Ribose 5-phosphate ⇌ D-ribulose 5-phosphate(2-) in the cytosol. Ribose-5-Phosphate Isomerase (EC 5.3.1.6), encoded by g.239935.CDS.1016.
- 6-Phospho-D-gluconate + NAD+ → CO2 + NADH + D-ribulose 5-phosphate(2-) in the cytosol. phosphogluconate dehydrogenase, NAD-dependent, encoded by g.239935.CDS.1020.
- D-Glucose 6-phosphate + NADP+ → 6-phospho-D-glucono-1,5-lactone + H+ + NADPH in the cytosol. glucose 6-phosphate dehydrogenase, encoded by g.239935.CDS.1502.
- ATP + D-ribose → ADP + H+ + alpha-D-Ribose 5-phosphate in the cytosol. Ribokinase (EC 2.7.1.15), no gene assigned.
- ATP + alpha-D-Ribose 5-phosphate ⇌ AMP + H+ + 5-Phospho-alpha-D-ribose 1-diphosphate in the cytosol. Phosphoribosylpyrophosphate Synthetase (EC 2.7.6.1), encoded by g.239935.CDS.1772 or g.239935.CDS.846.
- ATP + D-ribulose → ADP + H+ + D-ribulose 5-phosphate(2-) in the cytosol. D-Ribulokinase (EC 2.7.1.47), encoded by g.239935.CDS.576.

Genes: g.239935.CDS.1662, g.239935.CDS.1502, g.239935.CDS.1020, g.239935.CDS.1140, g.239935.CDS.1772, g.239935.CDS.846, g.239935.CDS.576, g.239935.CDS.112, g.239935.CDS.239, g.239935.CDS.1016, g.239935.CDS.567, g.239935.CDS.901

Subsystem: Pentose phosphate pathway